One subsystem of KBase model GCF_000196655.1, a genome-scale metabolic model of Methanohalobium evestigatum Z-7303: 5 reactions and 1 gene.
The model file names no subsystems; reactions are grouped by the subsystem or pathway that their identifiers have in BiGG, VMH, KEGG or MetaCyc, so a group may be only a fragment of its pathway.

1. Undecaprenyl-diphospho-N-acetylmuramoyl-(N-acetylglucosamine)-L-alanyl-gamma-D-glutamyl-L-lysyl-D-alanyl-D-alanine:ammonia ligase (ADP-forming), EC 6.3.5.-
   ATP + NH3 + Undecaprenyl-diphospho-N-acetylmuramoyl-(N-acetylglucosamine)-L-alanyl-gamma-D-glutamyl-L-lysyl-D-alanyl-D-alanine => ADP + Phosphate + H+ + Undecaprenyl-diphospho-N-acetylmuramoyl-(N-acetylglucosamine)-L-alanyl-D-isoglutaminyl-L-lysyl-D-alanyl-D-alanine  (cytosol)
   Genes: glnA

2. Undecaprenyl-diphosphate phosphohydrolase, EC 3.6.1.27
   H2O + Bactoprenyl diphosphate => Phosphate + 2 H+ + Undecaprenylphosphate  (cytosol)

3. UDP-N-acetylmuramoyl-L-alanyl-gamma-D-glutamyl-meso-2,6-diaminopimeloyl-D-alanyl-D-alanine:undecaprenyl-phosphate phospho-N-acetylmuramoyl-pentapeptide-transferase, EC 2.7.8.13
   Undecaprenylphosphate + UDP-N-acetylmuramoyl-L-alanyl-D-glutamyl-6-carboxy-L-lysyl-D-alanyl- D-alanine => UMP + Undecaprenyl-diphospho-N-acetylmuramoyl-L-alanyl-D-glutamyl-meso-2-6-diaminopimeloyl-D-alanyl-D-alanine  (cytosol)

4. UDP-N-acetyl-D-glucosamine:undecaprenyl-diphospho-N-acetylmuramoyl-L-alanyl-gamma-D-glutamyl-meso-2,6-diaminopimeloyl-D-alanyl-D-alanine 4-beta-N-acetylglucosaminlytransferase, EC 2.4.1.227
   UDP-N-acetylglucosamine + Undecaprenyl-diphospho-N-acetylmuramoyl-L-alanyl-D-glutamyl-meso-2-6-diaminopimeloyl-D-alanyl-D-alanine => UDP + Undecaprenyl-diphospho-N-acetylmuramoyl--N-acetylglucosamine-L-ala-D-glu-meso-2-6-diaminopimeloyl-D-ala-D-ala  (cytosol)

5. Undecaprenyl-diphospho-N-acetylmuramoyl-(N-acetylglucosamine)-, EC 6.3.1.2
   ATP + NH3 + Undecaprenyl-diphospho-N-acetylmuramoyl--N-acetylglucosamine-L-ala-D-glu-meso-2-6-diaminopimeloyl-D-ala-D-ala => ADP + Phosphate + H+ + Undecaprenyl-diphospho-N-acetylmuramoyl-(N-acetylglucosamine)-L-alanyl-D-glutaminyl-meso-2,6-diaminopimeloyl-D-alanyl-D-alanine  (cytosol)
   Genes: glnA

Subsystem: Peptidoglycan biosynthesis